Organism: Plantimonas leprariae. Proteins placed by automatic annotation (unreviewed entries).

Sub-pathway: AMP from IMP
Step 1 of 2: adenylosuccinate synthase (EC 6.3.4.4). Genes: purA (F6X38_16520, A0A7V7PMD2)
  IMP + L-aspartate + GTP = N(6)-(1,2-dicarboxyethyl)-AMP + GDP + phosphate + 2 H(+) [RHEA:15753]
Step 2 of 2: adenylosuccinate lyase (EC 4.3.2.2). Genes: F6X38_07875 (A0A7V7PR33)
  (2S)-2-[5-amino-1-(5-phospho-beta-D-ribosyl)imidazole-4-carboxamido]succinate = 5-amino-1-(5-phospho-beta-D-ribosyl)imidazole-4-carboxamide + fumarate [RHEA:23920]
  N(6)-(1,2-dicarboxyethyl)-AMP = fumarate + AMP [RHEA:16853]

Pathway: AMP biosynthesis via de novo pathway (purine metabolism) in Plantimonas leprariae.
